Fatty acid biosynthesis in Pseudooceanicola sediminis

Class: Lipid metabolism. Proteins placed by automatic annotation (unreviewed entries).

Member: enoyl-[acyl-carrier-protein] reductase (NADH) (EC 1.3.1.9). Genes: fabI (DL237_18230, A0A399IVR4), fabI (DL237_13005, A0A399IZ33), DL237_14965 (A0A399J097), fabI (DL237_05900, A0A399JAJ9)
  a 2,3-saturated acyl-[ACP] + NAD(+) = a (2E)-enoyl-[ACP] + NADH + H(+) [RHEA:10240]
Member: beta-ketoacyl-[acyl-carrier-protein] synthase III (EC 2.3.1.180). Genes: fabH (DL237_01505, A0A399J5S5)
  malonyl-[ACP] + acetyl-CoA + H(+) = 3-oxobutanoyl-[ACP] + CO2 + CoA [RHEA:12080]
Member: 3-hydroxyacyl-[acyl-carrier-protein] dehydratase (EC 4.2.1.59). Genes: DL237_14975 (A0A399IY71)
  a (3R)-hydroxyacyl-[ACP] = a (2E)-enoyl-[ACP] + H2O [RHEA:13097]
Member: 3-oxoacyl-[acyl-carrier-protein] reductase (EC 1.1.1.100). Genes: fabG (DL237_06425, A0A399J2W6)
  a (3R)-hydroxyacyl-[ACP] + NADP(+) = a 3-oxoacyl-[ACP] + NADPH + H(+) [RHEA:17397]
Member: beta-ketoacyl-[acyl-carrier-protein] synthase I (EC 2.3.1.41); beta-ketoacyl-[acyl-carrier-protein] synthase II (EC 2.3.1.179). Genes: fabF (DL237_06415, A0A399J3C5)
  a fatty acyl-[ACP] + malonyl-[ACP] + H(+) = a 3-oxoacyl-[ACP] + holo-[ACP] + CO2 [RHEA:22836]
  (9Z)-hexadecenoyl-[ACP] + malonyl-[ACP] + H(+) = 3-oxo-(11Z)-octadecenoyl-[ACP] + holo-[ACP] + CO2 [RHEA:55040]
Other members. Genes: accB (DL237_15430, A0A399J1R6), acpP (DL237_06420, A0A399J709)
